Protoheme biosynthesis in Kocuria varians

Class: Porphyrin-containing compound metabolism. Proteins placed by automatic annotation (unreviewed entries).

Member: coproporphyrinogen III oxidase (coproporphyrin-forming) (EC 1.3.3.15). Genes: KVA01_12810 (A0A4Y4D3F9), hemY (CIB50_0002307, A0A7D7Q5W3)
  coproporphyrinogen III + 3 O2 = coproporphyrin III + 3 H2O2 [RHEA:43436]
Member: coproporphyrin ferrochelatase (EC 4.99.1.9). Genes: hemH (KVA01_12790, A0A4Y4D600), hemH (CIB50_0002305, A0A7D7Q4M4)
  Fe-coproporphyrin III + 2 H(+) = coproporphyrin III + Fe(2+) [RHEA:49572]
